Pathway: Monobactam biosynthesis - Puccinia striiformis f. sp. tritici (wheat yellow rust fungus)
KEGG pathway pstr00261
Organism: Puccinia striiformis f. sp. tritici (wheat yellow rust fungus) (Eukaryotes > Fungi > Basidiomycetes > Pucciniomycetes)
Projected from a reference pathway through KEGG orthologs, so not all of it need apply to this organism.
Class: Metabolism > Biosynthesis of other secondary metabolites

Monobactams are beta-lactam antibiotics containing a monocyclic beta-lactam nucleus, which is structurally different from penicillin and cephalosporin core structures with another fused ring. This diagram shows biosynthesis of nocardicin A, a naturally occurring monobactam, via the pentapeptide formed by condensation of L-4-hydroxyphenylglycine (L-pHPG), L-arginine and L-serine. Other naturally occurring monobactams are also shown but the biosynthetic pathway is not yet fully characterized. Sulfazecin and other 3-aminomonobactamic acid derivatives are derived from serine or threonine, and tabtoxinine-beta-lactam is a phytotoxin. Aztreonam, a synthetic monobactam originally isolated as SQ 26,180 from Chromobacterium violaceum, is the first clinically used monobactam.

## Reactions
L-Aspartate => 4-Phospho-L-aspartate. ATP + L-Aspartate <=> ADP + 4-Phospho-L-aspartate (R00480, EC 2.7.2.4). Catalysed by aspartate kinase: Pst134EA_016006, Pst134EA_016012, Pst134EA_016022.

## Other genes on the map
Pst134EA_000258: hypothetical protein [K00133; EC 1.2.1.11]
Pst134EA_004883: hypothetical protein [K00133; EC 1.2.1.11]
